Organism: Catenulispora acidiphila DSM 44928. Proteins placed by automatic annotation (unreviewed entries).

Sub-pathway: 4-amino-2-methyl-5-diphosphomethylpyrimidine from 5-amino-1-(5-phospho-D-ribosyl)imidazole
Step 2 of 3: hydroxymethylpyrimidine kinase (EC 2.7.1.49); phosphooxymethylpyrimidine kinase (EC 2.7.4.7). Genes: Caci_8032 (C7QH05)
  4-amino-5-hydroxymethyl-2-methylpyrimidine + ATP = 4-amino-2-methyl-5-(phosphooxymethyl)pyrimidine + ADP + H(+) [RHEA:23096]
  4-amino-2-methyl-5-(phosphooxymethyl)pyrimidine + ATP = 4-amino-2-methyl-5-(diphosphooxymethyl)pyrimidine + ADP [RHEA:19893]

Sub-pathway: thiamine phosphate from 4-amino-2-methyl-5-diphosphomethylpyrimidine and 4-methyl-5-(2-phosphoethyl)-thiazole
Step 1 of 1: thiamine phosphate synthase (EC 2.5.1.3). Genes: thiE (Caci_5993, C7QGH1)
  2-(2-carboxy-4-methylthiazol-5-yl)ethyl phosphate + 4-amino-2-methyl-5-(diphosphooxymethyl)pyrimidine + 2 H(+) = thiamine phosphate + CO2 + diphosphate [RHEA:47848]
  4-methyl-5-(2-phosphooxyethyl)-thiazole + 4-amino-2-methyl-5-(diphosphooxymethyl)pyrimidine + H(+) = thiamine phosphate + diphosphate [RHEA:22328]
  2-[(2R,5Z)-2-carboxy-4-methylthiazol-5(2H)-ylidene]ethyl phosphate + 4-amino-2-methyl-5-(diphosphooxymethyl)pyrimidine + 2 H(+) = thiamine phosphate + CO2 + diphosphate [RHEA:47844]

Sub-pathway: thiamine diphosphate from thiamine phosphate
Step 1 of 1: thiamine-phosphate kinase (EC 2.7.4.16). Genes: thiL (Caci_8038, C7QH11)
  thiamine phosphate + ATP = thiamine diphosphate + ADP [RHEA:15913]

Not placed at a step:
Member: glycine oxidase (EC 1.4.3.19). Genes: Caci_5997 (C7QGH5)
  glycine + O2 + H2O = glyoxylate + H2O2 + NH4(+) [RHEA:11532]
Member: phosphomethylpyrimidine synthase (EC 4.1.99.17). Genes: thiC (Caci_8813, C7Q289)
  5-amino-1-(5-phospho-beta-D-ribosyl)imidazole + S-adenosyl-L-methionine = 4-amino-2-methyl-5-(phosphooxymethyl)pyrimidine + CO + 5'-deoxyadenosine + formate + L-methionine + 3 H(+) [RHEA:24840]
Member: thiazole synthase (EC 2.8.1.10). Genes: thiG (Caci_5999, C7QGH7)
  [ThiS sulfur-carrier protein]-C-terminal-Gly-aminoethanethioate + 2-iminoacetate + 1-deoxy-D-xylulose 5-phosphate = [ThiS sulfur-carrier protein]-C-terminal Gly-Gly + 2-[(2R,5Z)-2-carboxy-4-methylthiazol-5(2H)-ylidene]ethyl phosphate + 2 H2O + H(+) [RHEA:26297]

Pathway: thiamine diphosphate biosynthesis (cofactor biosynthesis) in Catenulispora acidiphila DSM 44928.
